Iron-sulfur cluster biosynthesis in Trinickia dinghuensis

Class: Cofactor biosynthesis. Proteins placed by automatic annotation (unreviewed entries).

Member: cysteine desulfurase (EC 2.8.1.7). Genes: iscS (DWV00_15305, A0A3D8JXT3), iscS (DWV00_11380, A0A3D8K0U2)
  (sulfur carrier)-H + L-cysteine = (sulfur carrier)-SH + L-alanine [RHEA:43892]
